Lipid A biosynthesis in Candidatus Heimdallarchaeum endolithica

Genome GCA_021513715.1 (Asgardarchaeota); 2 of 9 orthologous groups present.

- LpxA, Acyl-[acyl carrier protein]--UDP-N-acetylglucosamine O-acyltransferase (COG1043; EC 2.3.1.129): K9W46_04015 (UJG44351.1, 219 aa)
  a (3R)-hydroxyacyl-[ACP] + UDP-N-acetyl-alpha-D-glucosamine = a UDP-3-O-[(3R)-3-hydroxyacyl]-N-acetyl-alpha-D-glucosamine + holo-[ACP]
- LpxD, UDP-3-O-[3-hydroxymyristoyl] glucosamine N-acyltransferase (COG1044; EC 2.3.1.191): K9W46_10365 (UJG42774.1, 189 aa)
  a UDP-3-O-[(3R)-3-hydroxyacyl]-alpha-D-glucosamine + a (3R)-hydroxyacyl-[ACP] = a UDP-2-N,3-O-bis[(3R)-3-hydroxyacyl]-alpha-D-glucosamine + holo-[ACP] + H(+)
Not found in this genome: LpxC (COG0774), LpxB (COG0763), LpxK (COG1663), KdsA (COG2877), KdsB (COG1212), KdtA (COG1519), LpxP (COG1560)
